Organism: Thermocrinis albus DSM 14484. Proteins placed by automatic annotation (unreviewed entries).

Member: 3-deoxy-8-phosphooctulonate synthase (EC 2.5.1.55). Genes: kdsA (Thal_1563, D3SN62)
  D-arabinose 5-phosphate + phosphoenolpyruvate + H2O = 3-deoxy-alpha-D-manno-2-octulosonate-8-phosphate + phosphate [RHEA:14053]
Member: 3-deoxy-manno-octulosonate cytidylyltransferase (EC 2.7.7.38). Genes: kdsB (Thal_0812, D3SL15)
  3-deoxy-alpha-D-manno-oct-2-ulosonate + CTP = CMP-3-deoxy-beta-D-manno-octulosonate + diphosphate [RHEA:23448]

Pathway: lipopolysaccharide biosynthesis (bacterial outer membrane biogenesis) in Thermocrinis albus DSM 14484.
